Ribosome biogenesis in eukaryotes - Corynebacterium macclintockiae
KEGG pathway cmal03008
Organism: Corynebacterium macclintockiae (Prokaryotes > Bacteria > Actinomycetota > Corynebacterium)
Genes are placed on KEGG's reference pathway by orthology. The organism may not use every step.
Only part of this genome's gene assignments is listed here.
Class: Genetic Information Processing > Translation

[Genes]
* rnc (ACMX9P_04435): ribonuclease III [K03685; EC 3.1.26.3]
* orn (ACMX9P_08055): oligoribonuclease [K13288; EC 3.1.-.-]
